Nitrotoluene degradation in unclassified Clostridiales 5 (metagenomic species pangenome msp_0311)
Subsystem of Gut microbiome atlas model msp_0311, a genome-scale metabolic model of unclassified Clostridiales 5 (metagenomic species pangenome msp_0311). It holds 3 reactions.
The model file names no subsystems; reactions are grouped by the subsystem or pathway that their identifiers have in BiGG, VMH, KEGG or MetaCyc, so a group may be only a fragment of its pathway.

reaction | equation | compartment | EC | gene rule | PMID
rxn07804 | 2 NADPH + 2 H+ + Trinitrotoluene -> H2O + 2 NADP + 4-Hydroxylamino-2,6-dinitrotoluene | cytosol | 1.-.-.- | - | -
rxn07807 | 2 NADH + 2 H+ + Trinitrotoluene -> H2O + 2 NAD + 4-Hydroxylamino-2,6-dinitrotoluene | cytosol | 1.-.-.- | - | -
rxn07832 | 2 NADH + 2 H+ + Trinitrotoluene <-> H2O + 2 NAD + 2-Hydroxylamino-4,6-dinitrotoluene | cytosol | 1.-.-.- | - | -